One subsystem of EMBL GEMs Planococcus maritimus Y42, a genome-scale metabolic model of Planococcus maritimus Y42: 93 reactions and 94 genes.
The model file names no subsystems; reactions are grouped by the subsystem or pathway that their identifiers have in BiGG, VMH, KEGG or MetaCyc, so a group may be only a fragment of its pathway.

- Apoprotein + CoA => Acyl carrier protein + H+ + Adenosine 3',5'-bisphosphate in the cytosol. Acyl-carrier protein synthase (EC 2.7.8.7), encoded by WP_077588010.1.
- Chorismate + L-Glutamine => 4-amino-4-deoxychorismate + L-Glutamate in the cytosol. 4-amino-4-deoxychorismate synthase (EC 2.6.1.85), encoded by WP_077589319.1.
- 4-amino-4-deoxychorismate => 4-Aminobenzoate + H+ + Pyruvate in the cytosol. 4-aminobenzoate synthase (EC 4.1.3.38), encoded by WP_077588818.1 or WP_077589319.1.
- 4-Aminobenzoate + 6-hydroxymethyl-dihydropterin pyrophosphate => Dihydropteroate + Diphosphate in the cytosol. Dihydropteroate synthase (EC 2.5.1.15), encoded by WP_077587605.1.
- ATP + Dihydropteroate + L-Glutamate => ADP + 7,8-Dihydrofolate + H+ + Phosphate in the cytosol. Dihydrofolate synthase (EC 6.3.2.17), encoded by WP_077588764.1.
- 7,8-Dihydrofolate + H+ + NADPH <=> NADP+ + 5,6,7,8-Tetrahydrofolate in the cytosol. Dihydrofolate reductase (EC 1.5.1.3), encoded by WP_077589418.1.
- Glyceraldehyde 3-phosphate + H+ + Pyruvate => CO2 + 1-deoxy-D-xylulose 5-phosphate in the cytosol. 1-deoxy-D-xylulose 5-phosphate synthase (EC 2.2.1.7), encoded by WP_077588909.1.
- 1-deoxy-D-xylulose 5-phosphate + H+ + NADPH => 2-C-methyl-D-erythritol 4-phosphate + NADP+ in the cytosol. 1-deoxy-D-xylulose reductoisomerase (EC 1.1.1.267), encoded by WP_077589623.1.
- 2-C-methyl-D-erythritol 4-phosphate + CTP + H+ => 4-(cytidine 5'-diphospho)-2-C-methyl-D-erythritol + Diphosphate in the cytosol. 2-C-methyl-D-erythritol 4-phosphate cytidylyltransferase (EC 2.7.7.60), encoded by WP_077587616.1.
- 4-(cytidine 5'-diphospho)-2-C-methyl-D-erythritol + ATP => 2-phospho-4-(cytidine 5'-diphospho)-2-C-methyl-D-erythritol + ADP + H+ in the cytosol. 4-(cytidine 5'-diphospho)-2-C-methyl-D-erythritol kinase (EC 2.7.1.148), encoded by WP_077587586.1.
- 2-phospho-4-(cytidine 5'-diphospho)-2-C-methyl-D-erythritol => 2-C-methyl-D-erythritol 2,4-cyclodiphosphate + CMP in the cytosol. 2-C-methyl-D-erythritol 2,4-cyclodiphosphate synthase (EC 4.6.1.12), encoded by WP_077587617.1.
- 2-C-methyl-D-erythritol 2,4-cyclodiphosphate + NADH => 1-hydroxy-2-methyl-2-(E)-butenyl 4-diphosphate + H2O + NAD+ in the cytosol. 2C-methyl-D-erythritol 2,4 cyclodiphosphate dehydratase, encoded by WP_077588874.1.
- H+ + 1-hydroxy-2-methyl-2-(E)-butenyl 4-diphosphate + NADH => Dimethylallyl diphosphate + H2O + NAD+ in the cytosol. 1-hydroxy-2-methyl-2-(E)-butenyl 4-diphosphate reductase (dmpp) (EC 1.17.1.2), encoded by WP_077588867.1 or WP_077589536.1.
- Dimethylallyl diphosphate + Isopentenyl diphosphate => Geranyl diphosphate + Diphosphate in the cytosol. Dimethylallyltranstransferase (EC 2.5.1.1), encoded by WP_077588908.1.
- Geranyl diphosphate + Isopentenyl diphosphate => Farnesyl diphosphate + Diphosphate in the cytosol. Geranyltranstransferase (EC 2.5.1.10), encoded by WP_077588908.1.
- Farnesyl diphosphate + 5 Isopentenyl diphosphate => All-trans-Octaprenyl diphosphate + 5 Diphosphate in the cytosol. Octaprenyl pyrophosphate synthase (EC 2.5.1.90), no gene assigned.
- 1,4-Dihydroxy-2-naphthoate + All-trans-Octaprenyl diphosphate => 2-Demethylmenaquinone 8 + CO2 + H+ + Diphosphate in the cytosol. 1,4-dihydroxy-2-naphthoate octaprenyltransferase, no gene assigned.
- 2-Demethylmenaquinone 8 + S-Adenosyl-L-methionine => S-Adenosyl-L-homocysteine + H+ + Menaquinone 8 in the cytosol. S-adenosylmethione:2-demethylmenaquinone methyltransferase, encoded by WP_077590762.1.
- Farnesyl diphosphate + 8 Isopentenyl diphosphate => 8 Diphosphate + Undecaprenyl diphosphate in the cytosol. Undecaprenyl diphosphate synthase (EC 2.5.1, 2.5.1.31, 2.5.1.), encoded by WP_077591395.1.
- H+ + 1-hydroxy-2-methyl-2-(E)-butenyl 4-diphosphate + NADH => H2O + Isopentenyl diphosphate + NAD+ in the cytosol. 1-hydroxy-2-methyl-2-(E)-butenyl 4-diphosphate reductase (ipdp) (EC 1.17.1.2), encoded by WP_077588867.1 or WP_077589536.1.
- ATP + L-Glutamate + TRNA (Glu) => AMP + L-Glutamyl-tRNA(Glu) + Diphosphate in the cytosol. Glutamyl-tRNA synthetase (EC 6.1.1.24), encoded by WP_077587618.1.
- L-Glutamyl-tRNA(Glu) + H+ + NADPH => L-Glutamate 1-semialdehyde + NADP+ + TRNA (Glu) in the cytosol. Glutamyl-tRNA reductase (EC 1.2.1.70), encoded by WP_077588752.1.
- L-Glutamate 1-semialdehyde <=> 5-Amino-4-oxopentanoate in the cytosol. Glutamate-1-semialdehyde aminotransferase (EC 5.4.3.8), encoded by WP_077588389.1 or WP_077588758.1.
- 2 5-Amino-4-oxopentanoate => H+ + 2 H2O + Porphobilinogen in the cytosol. Porphobilinogen synthase (EC 4.2.1.24), encoded by WP_077588757.1.
- H2O + 4 Porphobilinogen => Hydroxymethylbilane + 4 Ammonium in the cytosol. Hydroxymethylbilane synthase (EC 4.3.1.8), encoded by WP_077588755.1.
- Hydroxymethylbilane => H2O + Uroporphyrinogen III in the cytosol. Uroporphyrinogen-III synthase (EC 4.2.1.75), encoded by WP_077588756.1.
- 2 S-Adenosyl-L-methionine + Uroporphyrinogen III => 2 S-Adenosyl-L-homocysteine + Dihydrosirohydrochlorin + H+ in the cytosol. Uroporphyrinogen methyltransferase (EC 2.1.1.107), encoded by WP_077588756.1.
- Dihydrosirohydrochlorin + NAD+ => H+ + NADH + Sirohydrochlorin in the cytosol. Sirohydrochlorin dehydrogenase (NAD) (EC 1.3.1.76), encoded by WP_077589476.1.
- Fe2+ + Sirohydrochlorin => 3 H+ + Siroheme in the cytosol. Sirohydrochlorin ferrochelatase (EC 4.99.1.4), encoded by WP_077589476.1.
- 4 H+ + Uroporphyrinogen III => 4 CO2 + Coproporphyrinogen III in the cytosol. Uroporphyrinogen decarboxylase (uroporphyrinogen III) (EC 4.1.1.37), encoded by WP_077588449.1.
- Coproporphyrinogen III + 2 H+ + O2 => 2 CO2 + 2 H2O + Protoporphyrinogen IX in the cytosol. Coproporphyrinogen oxidase (O2 required) (EC 1.3.3.3), encoded by WP_077588837.1.
- 1.5 O2 + Protoporphyrinogen IX => 3 H2O + Protoporphyrin in the cytosol. Protoporphyrinogen oxidase (aerobic) (EC 1.3.3.4), encoded by WP_077587765.1 or WP_077590178.1.
- Fe2+ + Protoporphyrin => 2 H+ + Protoheme in the cytosol. Ferrochelatase (EC 4.99.1.1), no gene assigned.
- 5-Amino-6-(5'-phosphoribosylamino)uracil + H+ + NADPH => 5-Amino-6-(5'-phosphoribitylamino)uracil + NADP+ in the cytosol. 5-amino-6-(5-phosphoribosylamino)uracil reductase (EC 1.1.1.193), encoded by WP_077590902.1.
- 5-Amino-6-(5'-phosphoribitylamino)uracil + H2O => 4-(1-D-Ribitylamino)-5-aminouracil + Phosphate in the cytosol. Pyrimidine phosphatase (EC 3.1.3.-), no gene assigned.
- 4-(1-D-Ribitylamino)-5-aminouracil + 3,4-dihydroxy-2-butanone 4-phosphate => 6,7-Dimethyl-8-(1-D-ribityl)lumazine + 2 H2O + Phosphate in the cytosol. Riboflavin synthase (EC 2.5.1.78), encoded by WP_077588445.1 or (WP_077588443.1 and WP_077588445.1).
- 2 6,7-Dimethyl-8-(1-D-ribityl)lumazine => 4-(1-D-Ribitylamino)-5-aminouracil + Riboflavin in the cytosol. Riboflavin synthase (EC 2.5.1.9), encoded by WP_077588445.1 or (WP_077588443.1 and WP_077588445.1).
- ATP + Riboflavin => ADP + FMN + H+ in the cytosol. Riboflavin kinase (EC 2.7.1.26), encoded by WP_077589611.1.
- ATP + FMN + H+ => FAD + Diphosphate in the cytosol. FMN adenylyltransferase (EC 2.7.7.2), encoded by WP_077589611.1.
- FMN + H+ + NADH => Reduced FMN + NAD+ in the cytosol. FMN reductase (EC 1.5.1.42), encoded by WP_077589050.1 or WP_077589065.1 or WP_077590356.1 or WP_077591048.1.
- FMN + H+ + NADPH => Reduced FMN + NADP+ in the cytosol. FMN reductase (EC 1.5.1.39), encoded by WP_077589050.1 or WP_077589065.1 or WP_077590356.1.
- L-Aspartate + H+ => Beta-Alanine + CO2 in the cytosol. Aspartate 1-decarboxylase (EC 4.1.1.15), encoded by WP_077589505.1.
- Beta-Alanine + ATP + (R)-Pantoate => AMP + H+ + (R)-Pantothenate + Diphosphate in the cytosol. Pantothenate synthase (EC 6.3.2.1), encoded by WP_077589506.1.
- ATP + (R)-Pantothenate => D-4'-Phosphopantothenate + ADP + H+ in the cytosol. Pantothenate kinase (EC 2.7.1.33), encoded by WP_077587602.1 or WP_077589484.1 or WP_077590211.1.
- GTP + H2O => Cyclic pyranopterin monophosphate + Diphosphate in the cytosol. Cyclic pyranopterin monophosphate synthase (EC 4.1.99.18), no gene assigned.
- Cyclic pyranopterin monophosphate + Cu2+ + 2 MoaD Protein with thiocarboxylate => 5 H+ + 2 MoaD Protein with carboxylate + Molybdopterin in the cytosol. Molybdopterin synthase, encoded by WP_077587818.1 and WP_077587819.1.
- ATP + H+ + MoaD Protein with carboxylate => MoaD Protein with bound AMP + Diphosphate in the cytosol. Molybdopterin synthase sulfurylase, encoded by WP_077591194.1.
- IscS with bound sulfur + MoaD Protein with bound AMP + NADH => AMP + IscS sulfur acceptor protein + MoaD Protein with thiocarboxylate + NAD+ in the cytosol. MoaD sulfuration (nadh, assumed), encoded by WP_077587819.1 and WP_077588676.1.
- L-Cysteine + IscS sulfur acceptor protein => L-Alanine + IscS with bound sulfur in the cytosol. ISC Cysteine desulfuration, encoded by WP_077588676.1 or WP_077588811.1.
- ATP + H+ + Molybdopterin => Adenylated molybdopterin + Diphosphate in the cytosol. Molybdopterin adenylyltransferase (EC 2.7.7.75), encoded by WP_077587814.1.
- Molybdenum cofactor + Adenylated molybdopterin => AMP + Bis-molybdenum cofactor + Cu2+ in the cytosol. Bis-molybdenum cofactor synthase, encoded by WP_077587816.1.
- Bis-molybdenum cofactor + GTP + H+ => Bis-molybdopterin mono-guanine dinucleotide + Diphosphate in the cytosol. Bis-molybdopterin guanine dinucleotide synthase (single GDP), encoded by WP_077587820.1.
- Bis-molybdopterin mono-guanine dinucleotide + GTP + H+ => Bis-molybdopterin guanine dinucleotide + Diphosphate in the cytosol. Bis-molybdopterin guanine dinucleotide synthase, encoded by WP_077587820.1.
- 2 H+ + Molybdate + Adenylated molybdopterin => AMP + Cu2+ + H2O + Molybdenum cofactor in the cytosol. Molybdenum cofactor synthase, encoded by WP_077587816.1.
- D-Ribulose 5-phosphate => 3,4-dihydroxy-2-butanone 4-phosphate + Formate + H+ in the cytosol. 3,4-Dihydroxy-2-butanone-4-phosphate synthase (EC 4.1.99.12), encoded by WP_077587757.1 or WP_077588444.1 or WP_077590528.1.
- Oxidized glutathione + H+ + NADPH <=> 2 Reduced glutathione + NADP+ in the cytosol. Glutathione oxidoreductase (EC 1.8.1.7), encoded by WP_077589070.1.
- GTP + H2O => 2-Amino-4-hydroxy-6-(erythro-1,2,3-trihydroxypropyl)dihydropteridine triphosphate + Formate + H+ in the cytosol. GTP cyclohydrolase I (EC 3.5.4.16), encoded by WP_077587733.1 or WP_077590980.1.
- 2-Amino-4-hydroxy-6-(erythro-1,2,3-trihydroxypropyl)dihydropteridine triphosphate + H2O => Dihydroneopterin monophosphate + H+ + Diphosphate in the cytosol. Dihydroneopterin triphosphate pyrophosphatase (EC 3.6.1.67), encoded by WP_077588509.1 or WP_077588520.1 or WP_077589544.1 or WP_077590663.1.
- Dihydroneopterin monophosphate + H2O => Dihydroneopterin + Phosphate in the cytosol. Dihydroneopterin monophosphate dephosphorylase (EC 3.6.1.-), encoded by WP_077587852.1 or WP_077588520.1 or WP_077589544.1.
- Dihydroneopterin <=> 6-hydroxymethyl dihydropterin + Glycolaldehyde in the cytosol. Dihydroneopterin aldolase reversible (EC 4.1.2.25), no gene assigned.
- 6-hydroxymethyl dihydropterin + ATP => 6-hydroxymethyl-dihydropterin pyrophosphate + AMP + H+ in the cytosol. 6-hydroxymethyl-dihydropterin pyrophosphokinase (EC 2.7.6.3), encoded by WP_077587607.1.
- ATP + GTP => AMP + Guanosine 3'-diphosphate 5'-triphosphate + H+ in the cytosol. GTP diphosphokinase (EC 2.7.6.5), encoded by WP_077588800.1 or WP_077589800.1.
- Guanosine 3'-diphosphate 5'-triphosphate + H2O => GTP + Diphosphate in the cytosol. Guanosine 3'-diphosphate 5'-triphosphate 3'-diphosphatase (EC 3.1.7.2), no gene assigned.
- 4-Methyl-5-(2-hydroxyethyl)-thiazole + ATP => 4-Methyl-5-(2-phosphoethyl)-thiazole + ADP + H+ in the cytosol. Hydroxyethylthiazole kinase (EC 2.7.1.50), encoded by WP_077588966.1.
- 2-Methyl-4-amino-5-hydroxymethylpyrimidine diphosphate + 4-Methyl-5-(2-phosphoethyl)-thiazole + H+ => Diphosphate + Thiamin monophosphate in the cytosol. Thiamine-phosphate diphosphorylase (EC 2.5.1.3), encoded by WP_077588968.1.
- ATP + Thiamin monophosphate => ADP + Thiamine diphosphate in the cytosol. Thiamine-phosphate kinase (EC 2.7.4.16), no gene assigned.
- H2O + Thiamine diphosphate => H+ + Phosphate + Thiamin monophosphate in the cytosol. Thiamin pyrophosphatase (EC 3.6.1.15), encoded by WP_077588591.1.
- 4-Amino-5-hydroxymethyl-2-methylpyrimidine + ATP => 4-Amino-2-methyl-5-phosphomethylpyrimidine + ADP + H+ in the cytosol. Hydroxymethylpyrimidine kinase (ATP) (EC 2.7.1.49), encoded by WP_077588967.1 or WP_077590226.1.
- 4-Amino-2-methyl-5-phosphomethylpyrimidine + ATP => 2-Methyl-4-amino-5-hydroxymethylpyrimidine diphosphate + ADP in the cytosol. Phosphomethylpyrimidine kinase (EC 2.7.4.7), encoded by WP_077588967.1 or WP_077590226.1.
- 2-Methyl-4-amino-5-hydroxymethylpyrimidine diphosphate + H2O => 4-Amino-2-methyl-5-phosphomethylpyrimidine + H+ + Phosphate in the cytosol. 2-Methyl-4-amino-5-hydroxymethylpyrimidine diphosphatase, encoded by WP_077588591.1.
- Chorismate <=> Isochorismate in the cytosol. Isochorismate synthase (EC 5.4.4.2), encoded by WP_077588620.1.
- 3-Methyl-2-oxobutanoate + H2O + 5,10-Methylenetetrahydrofolate => 2-Dehydropantoate + 5,6,7,8-Tetrahydrofolate in the cytosol. 3-methyl-2-oxobutanoate hydroxymethyltransferase (EC 2.1.2.11), encoded by WP_077589507.1.
- 2-Dehydropantoate + H+ + NADPH => NADP+ + (R)-Pantoate in the cytosol. 2-dehydropantoate 2-reductase (EC 1.1.1.169), encoded by WP_077587860.1 or WP_077589702.1.
- H2O + NAD+ => AMP + 2 H+ + NMN in the cytosol. NAD diphosphatase (EC 3.6.1.9), encoded by WP_077588330.1.
- ATP + H+ + NMN => NAD+ + Diphosphate in the cytosol. Nicotinamide-nucleotide adenylyltransferase (EC 2.7.7.18), encoded by WP_077588828.1.
- ATP + NAD+ => ADP + H+ + NADP+ in the cytosol. NAD kinase (EC 2.7.1.23), encoded by WP_077589799.1.
- ATP + Deamino-NAD+ + Ammonium => AMP + H+ + NAD+ + Diphosphate in the cytosol. NAD synthase (nh3) (EC 6.3.1.5), encoded by WP_077588299.1 or WP_077588812.1.
- H2O + Nicotinamide => Nicotinate + Ammonium in the cytosol. Nicotinamidase (EC 3.5.1.19), encoded by WP_077587785.1 or WP_077589189.1 or WP_077590639.1.
- N-((R)-4-Phosphopantothenoyl)-L-cysteine + H+ => CO2 + Pantetheine 4'-phosphate in the cytosol. Phosphopantothenoylcysteine decarboxylase (EC 4.1.1.36), encoded by WP_077589668.1.
- ATP + H+ + Pantetheine 4'-phosphate => Dephospho-CoA + Diphosphate in the cytosol. Pantetheine-phosphate adenylyltransferase (EC 2.7.7.3), encoded by WP_077589711.1.
- ATP + Dephospho-CoA => ADP + CoA + H+ in the cytosol. Dephospho-CoA kinase (EC 2.7.1.24), encoded by WP_077587885.1 or WP_077588702.1.
- ATP + N Ribosylnicotinamide C11H15N2O5 => ADP + H+ + NMN in the cytosol. Ribosylnicotinamide kinase (EC 2.7.1.22), encoded by WP_077589987.1.
- 2-Succinyl-6-hydroxy-2,4-cyclohexadiene-1-carboxylate => H2O + O-Succinylbenzoate in the cytosol. O-succinylbenzoate-CoA synthase (EC 4.2.1.113), encoded by WP_077588625.1.
- ATP + CoA + O-Succinylbenzoate => AMP + Diphosphate + O-Succinylbenzoyl-CoA in the cytosol. O-succinylbenzoate-CoA ligase (EC 6.2.1.26), encoded by WP_077588624.1 or WP_077590846.1.
- O-Succinylbenzoyl-CoA => CoA + 1,4-Dihydroxy-2-naphthoate in the cytosol. Naphthoate synthase (EC 4.1.3.36), encoded by WP_077588623.1.
- 2 [4Fe-4S] iron-sulfur cluster + 2 H+ + Hydrogen peroxide => 2 [3Fe-4S] damaged iron-sulfur cluster + 2 Fe3+ + 2 H2O in the cytosol. Iron-sulfur cluster damage (peroxide, spontaneous), spontaneous (no gene).
- [3Fe-4S] damaged iron-sulfur cluster + Fe2+ => [4Fe-4S] iron-sulfur cluster in the cytosol. Iron-sulfur cluster repair, encoded by WP_077587802.1.
- H2O + Pyridoxamine 5'-phosphate => Phosphate + Pyridoxamine in the cytosol. Hypothetical enyme (EC 3.1.3.74), encoded by WP_077588580.1.
- ATP + Pyridoxamine => ADP + H+ + Pyridoxamine 5'-phosphate in the cytosol. Pyridoxamine kinase (EC 2.7.1.35), no gene assigned.
- H2O + Pyridoxine 5'-phosphate => Phosphate + Pyridoxine in the cytosol. Pyridoxine 5-phosphate phosphatase (EC 3.1.3.74), encoded by WP_077588580.1 or WP_077589824.1.
- ATP + Pyridoxine => ADP + H+ + Pyridoxine 5'-phosphate in the cytosol. Pyridoxine kinase (EC 2.7.1.35), no gene assigned.
- ATP + Pyridoxal => ADP + H+ + Pyridoxal 5'-phosphate in the cytosol. Pyridoxal kinase (EC 2.7.1.35), no gene assigned.
- H2O + Pyridoxal 5'-phosphate => Phosphate + Pyridoxal in the cytosol. Pyridoxal 5-phosphate phosphatase (EC 3.1.3.74), encoded by WP_077588580.1 or WP_077589751.1 or WP_077589824.1.

Subsystem: Cofactor and Prosthetic Group Biosynthesis